A KEGG organism pathway
Organism: Helicobacter pylori 26695 (Prokaryotes > Bacteria > Campylobacterota > Helicobacter)
Derived from the reference map by orthology, which does not show that the pathway is active here.

Genes:
HP_0210: chaperone and heat shock protein C62.5 (htpG) [K04079]
HP_t18: tRNA-Met [K14230]
HP_t20: tRNA-Met [K14230]
HP_t28: tRNA-Met [K14230]
HP_0109: chaperone and heat shock protein 70 (dnaK) [K04043]
HP_0010: chaperone and heat shock protein (groEL) [K04077; EC 5.6.1.7]

Name of this pathway: Integrated stress response (ISR) signaling pathway - Helicobacter pylori 26695
KEGG pathway hpy04156
Class: Cellular Processes > Cell growth and death
